Acetyl-CoA biosynthesis in Pseudofrankia asymbiotica

Class: Metabolic intermediate biosynthesis. Proteins placed by automatic annotation (unreviewed entries).

Sub-pathway: acetyl-CoA from acetate
Step 1 of 2: acetate kinase (EC 2.7.2.1). Genes: ackA (BL253_10455, A0A1V2IDJ8)
  acetate + ATP = acetyl phosphate + ADP [RHEA:11352]
